Response to heavy metals

Organism: Ficus carica
Source: Plant Reactome R-FCR-9618278; GO: response to abiotic stimulus (GO:0009628)

Inferred computationally, by protein orthology, from the curated rice pathway; names of forms and residue numbers follow that pathway's proteins.

Parent pathway: Responses to stimuli: abiotic stimuli and stresses
Sub-pathways:
- Arsenic uptake and detoxification
- Response to Aluminum stress

Members (sub-pathways included) (38): FCD_00001307, FCD_00001452, FCD_00001453, FCD_00001454, FCD_00001455, FCD_00001456, FCD_00005144, FCD_00005233, FCD_00007068, FCD_00007069, FCD_00007146, FCD_00007148, FCD_00007197, FCD_00008573, FCD_00008982, FCD_00009447, FCD_00010301, FCD_00015415, FCD_00016785, FCD_00016787, FCD_00017612, FCD_00021050, FCD_00021213, FCD_00022781, FCD_00023245, FCD_00023535, FCD_00023543, FCD_00025411, FCD_00029815, FCD_00029816, FCD_00029818, FCD_00030194, FCD_00031702, FCD_00031709, FCD_00032871, FCD_00032924, FCD_00032925, FCD_00035679